EMBL GEMs Methylobacter tundripaludum SV96: Methylglyoxal Metabolism
Organism: Methylobacter tundripaludum SV96
3 reactions and 5 genes.
The model file names no subsystems; reactions are grouped by the subsystem or pathway that their identifiers have in BiGG, VMH, KEGG or MetaCyc, so a group may be only a fragment of its pathway.

1. Methylglyoxal synthase, EC 4.2.3.3
   Dihydroxyacetone phosphate -> Methylglyoxal + Phosphate  (cytosol)
   Genes: none (spontaneous)

2. Lactoylglutathione lyase, EC 4.4.1.5
   Reduced glutathione + Methylglyoxal -> (R)-S-Lactoylglutathione  (cytosol)
   Genes: WP_006890637.1 or WP_006890800.1

3. Hydroxyacylglutathione hydrolase, EC 3.1.2.6
   H2O + (R)-S-Lactoylglutathione -> Reduced glutathione + H+ + D-Lactate  (cytosol)
   Genes: WP_006889885.1 or WP_006892756.1 or WP_006893587.1